MapMan bin: Protein translocation > peroxisome > importomer translocation system > cargo-receptor system > component Pex5
Species: Oryza sativa Kitaake
Database: MapMan bin assignment (PLAZA 5.0)
Identifier: 23.4.1.1.1
Parent bin: Protein translocation > peroxisome > importomer translocation system > cargo-receptor system

Genes assigned to this bin (1):
- OsKitaake08g201400
